# Pyruvate metabolism - Olivibacter sp. LS-1
KEGG pathway oli00620
Organism: Olivibacter sp. LS-1 (Prokaryotes > Bacteria > Bacteroidota > Olivibacter)
Derived from the reference map by orthology, which does not show that the pathway is active here.
Class: Metabolism > Carbohydrate metabolism

## Pyruvate oxidation, pyruvate => acetyl-CoA (module M00307, complete in this genome)
1. Pyruvate + Thiamin diphosphate => 2-(alpha-Hydroxyethyl)thiamine diphosphate. Pyruvate + Thiamin diphosphate <=> 2-(alpha-Hydroxyethyl)thiamine diphosphate + CO2 (R00014, EC 1.2.4.1). Catalysed by pyruvate dehydrogenase E1 component subunit alpha: pdhA (FKG96_02690); pyruvate dehydrogenase E1 component subunit beta: FKG96_03495.
2. 2-(alpha-Hydroxyethyl)thiamine diphosphate + Enzyme N6-(lipoyl)lysine <=> [Dihydrolipoyllysine-residue acetyltransferase] S-acetyldihydrolipoyllysine + Thiamin diphosphate (R03270, EC 1.2.4.1). Catalysed by pyruvate dehydrogenase E1 component subunit alpha: pdhA; pyruvate dehydrogenase E1 component subunit beta: FKG96_03495.
3. [Dihydrolipoyllysine-residue acetyltransferase] S-acetyldihydrolipoyllysine <=> Acetyl-CoA + Enzyme N6-(dihydrolipoyl)lysine. Acetyl-CoA + Enzyme N6-(dihydrolipoyl)lysine <=> CoA + [Dihydrolipoyllysine-residue acetyltransferase] S-acetyldihydrolipoyllysine (R02569, EC 2.3.1.12). Catalysed by pyruvate dehydrogenase E2 component (dihydrolipoyllysine-residue acetyltransferase): FKG96_02695.
  Alternative to steps 1-3: Pyruvate => Acetyl-CoA. Pyruvate + CoA + NAD+ <=> Acetyl-CoA + CO2 + NADH + H+ (R00209, EC 1.2.1.104). Catalysed by pyruvate dehydrogenase E1 component subunit alpha: pdhA; pyruvate dehydrogenase E1 component subunit beta: FKG96_03495; dihydrolipoyl dehydrogenase: lpdA (FKG96_05390), lpdA (FKG96_14980); pyruvate dehydrogenase E2 component (dihydrolipoyllysine-residue acetyltransferase): FKG96_02695.
4. Enzyme N6-(dihydrolipoyl)lysine <=> Enzyme N6-(lipoyl)lysine. Enzyme N6-(dihydrolipoyl)lysine + NAD+ <=> Enzyme N6-(lipoyl)lysine + NADH + H+ (R07618, EC 1.8.1.4). Catalysed by dihydrolipoyl dehydrogenase: lpdA.

## CAM (Crassulacean acid metabolism), dark (module M00168, complete in this genome)
1. Phosphoenolpyruvate + CO2 => Oxaloacetate. Orthophosphate + Oxaloacetate <=> H2O + Phosphoenolpyruvate + CO2 (R00345, EC 4.1.1.31). Catalysed by phosphoenolpyruvate carboxylase: FKG96_13635.
2. Oxaloacetate <=> (S)-Malate. (S)-Malate + NAD+ <=> Oxaloacetate + NADH + H+ (R00342, EC 1.1.1.37). Catalysed by malate dehydrogenase: mdh (FKG96_16840).

## Further reactions
  (S)-Malate <=> Pyruvate + CO2. (S)-Malate + NADP+ <=> Pyruvate + CO2 + NADPH + H+ (R00216, EC 1.1.1.40). Catalysed by malate dehydrogenase (oxaloacetate-decarboxylating)(NADP+): FKG96_07295.
  Pyruvate <=> Phosphoenolpyruvate. ATP + Pyruvate + H2O <=> AMP + Phosphoenolpyruvate + Orthophosphate (R00199, EC 2.7.9.2). Catalysed by pyruvate, water dikinase: ppsA (FKG96_18190).
  Phosphoenolpyruvate => Pyruvate. ATP + Pyruvate <=> ADP + Phosphoenolpyruvate (R00200, EC 2.7.1.40). Catalysed by pyruvate kinase: pyk (FKG96_03715).
  Acetyl phosphate => Acetate. Acetyl phosphate + H2O <=> Acetate + Orthophosphate (R00317, EC 3.6.1.7). Catalysed by acylphosphatase: FKG96_02645.
  Acetate <=> Acetyl adenylate. ATP + Acetate <=> Diphosphate + Acetyl adenylate (R00316, EC 6.2.1.1). Catalysed by acetyl-CoA synthetase: acs (FKG96_23465).
  Acetyl adenylate <=> Acetyl-CoA. Acetyl adenylate + CoA <=> AMP + Acetyl-CoA (R00236, EC 6.2.1.1). Catalysed by acetyl-CoA synthetase: acs.
  Acetyl-CoA => Acetoacetyl-CoA. 2 Acetyl-CoA <=> CoA + Acetoacetyl-CoA (R00238, EC 2.3.1.9). Catalysed by acetyl-CoA C-acetyltransferase: FKG96_09410.
  Pyruvate => Acetate. Pyruvate + Ubiquinone + H2O <=> Acetate + Ubiquinol + CO2 (R03145, EC 1.2.5.1). Catalysed by pyruvate dehydrogenase (quinone): FKG96_08055.
  Acetate <=> Acetyl-CoA. Succinyl-CoA + Acetate <=> Acetyl-CoA + Succinate (R10343, EC 2.8.3.18). Catalysed by succinyl-CoA:acetate CoA-transferase: FKG96_05495.
  Acetyl-CoA => Malonyl-CoA. ATP + Acetyl-CoA + HCO3- <=> ADP + Orthophosphate + Malonyl-CoA (R00742, EC 6.4.1.2). Catalysed by acetyl-CoA carboxylase, biotin carboxylase subunit: accC (FKG96_24015); acetyl-CoA carboxylase carboxyl transferase subunit alpha: FKG96_08220; acetyl-CoA carboxylase carboxyl transferase subunit beta: FKG96_17120; acetyl-CoA carboxylase biotin carboxyl carrier protein: accB (FKG96_24010).
  Acetyl-CoA => alpha-Isopropylmalate. alpha-Isopropylmalate + CoA <=> Acetyl-CoA + 3-Methyl-2-oxobutanoic acid + H2O (R01213, EC 2.3.3.13). Catalysed by 2-isopropylmalate synthase: FKG96_08430.
  (R)-Lactate <=> Pyruvate. (R)-Lactate + NAD+ <=> Pyruvate + NADH + H+ (R00704, EC 1.1.1.28). Catalysed by D-lactate dehydrogenase: FKG96_11900.
  Oxaloacetate <=> Phosphoenolpyruvate. ATP + Oxaloacetate <=> ADP + Phosphoenolpyruvate + CO2 (R00341, EC 4.1.1.49). Catalysed by phosphoenolpyruvate carboxykinase (ATP): pckA (FKG96_12885).
  Phosphoenolpyruvate => Pyruvate. Nucleoside triphosphate + Pyruvate <=> NDP + Phosphoenolpyruvate (R02320, EC 2.7.1.40). Catalysed by pyruvate kinase: pyk.
  (S)-Malate <=> Fumarate. (S)-Malate <=> Fumarate + H2O (R01082, EC 4.2.1.2). Catalysed by fumarate hydratase, class II: fumC (FKG96_04560).
  (S)-Malate <=> Oxaloacetate. (S)-Malate + FAD <=> Oxaloacetate + FADH2 (R01257, EC 1.1.5.4). Catalysed by malate dehydrogenase (quinone): FKG96_08285.
  Ethanol <=> Acetaldehyde. Ethanol + NAD+ <=> Acetaldehyde + NADH + H+ (R00754, EC 1.1.1.1). Catalysed by alcohol dehydrogenase, propanol-preferring: adhP (FKG96_18250).
  (R)-S-Lactoylglutathione => (R)-Lactate. (R)-S-Lactoylglutathione + H2O <=> Glutathione + (R)-Lactate (R01736, EC 3.1.2.6). Catalysed by hydroxyacylglutathione hydrolase: FKG96_03650.
  (R)-S-Lactoylglutathione <=> Methylglyoxal. (R)-S-Lactoylglutathione <=> Glutathione + Methylglyoxal (R02530, EC 4.4.1.5). Catalysed by lactoylglutathione lyase: FKG96_17655, FKG96_19270.

## Compounds on the reference map, across all species
Pyruvate; Acetyl-CoA; Acetate; Oxaloacetate; Succinate; Formate; Thiamin diphosphate; Phosphoenolpyruvate; Malonyl-CoA; Acetaldehyde; Fumarate; (S)-Malate; (S)-Lactate; Acetyl phosphate; (R)-Lactate; Acetoacetyl-CoA; (S)-Lactaldehyde; Ethanol; Methylglyoxal; (R)-Lactaldehyde; (R)-2-Hydroxybutane-1,2,4-tricarboxylate; (R)-2-Ethylmalate; alpha-Isopropylmalate; Acetylenedicarboxylate; (R)-S-Lactoylglutathione; 2-Hydroxyethylenedicarboxylate; 2-(alpha-Hydroxyethyl)thiamine diphosphate; Acetyl adenylate; 2-Propylmalate; Enzyme N6-(lipoyl)lysine; Enzyme N6-(dihydrolipoyl)lysine; [Dihydrolipoyllysine-residue acetyltransferase] S-acetyldihydrolipoyllysine

## Modules complete in this genome
  CAM (Crassulacean acid metabolism), dark (M00168)
  Pyruvate oxidation, pyruvate => acetyl-CoA (M00307)

## Related pathways
  Glycolysis / Gluconeogenesis; Citrate cycle (TCA cycle); Fatty acid biosynthesis; Alanine, aspartate and glutamate metabolism; Glycine, serine and threonine metabolism; Valine, leucine and isoleucine biosynthesis; Lysine biosynthesis; Glyoxylate and dicarboxylate metabolism; Propanoate metabolism; Butanoate metabolism; Nicotinate and nicotinamide metabolism
